Organism: Glycine max
Source: MapMan bin assignment (MapMan store resource 533)

Genes assigned to this bin (4):
LOC100800247, LOC100819154, LOC100811047, LOC100814596

MapMan bin: Protein homeostasis > ubiquitin-proteasome system > ubiquitin-fold protein conjugation > Cullin-based ubiquitylation complexes > CUL3-BTB E3 ubiquitin ligase complexes > BTB/POZ substrate adaptor activities > substrate adaptor (NCL/NCH)
Identifier: 19.2.2.8.2.2.9
Parent bin: Protein homeostasis > ubiquitin-proteasome system > ubiquitin-fold protein conjugation > Cullin-based ubiquitylation complexes > CUL3-BTB E3 ubiquitin ligase complexes > BTB/POZ substrate adaptor activities
